A KEGG organism pathway
Organism: Phycobium rhodophyticola (Prokaryotes > Bacteria > Alphaproteobacteria > Phycobium)
Projected from a reference pathway through KEGG orthologs, so not all of it need apply to this organism.
Only part of this genome's gene assignments is listed here.

[Reactions]
* 3-Phospho-D-glyceroyl phosphate => D-Glyceraldehyde 3-phosphate. D-Glyceraldehyde 3-phosphate + Orthophosphate + NAD+ <=> 3-Phospho-D-glyceroyl phosphate + NADH + H+ (R01061, EC 1.2.1.12). Catalysed by glyceraldehyde 3-phosphate dehydrogenase (phosphorylating): gap (N4R57_12215).
* D-Ribose 5-phosphate <=> D-Ribulose 5-phosphate (R01056, EC 5.3.1.6). Catalysed by ribose 5-phosphate isomerase A: rpiA (N4R57_01160).

This pathway is Carbon fixation in photosynthetic organisms - Phycobium rhodophyticola.
KEGG pathway prhd00710
Class: Metabolism > Energy metabolism
